A KEGG organism pathway
Organism: Marinomonas sp. MWYL1 (Prokaryotes > Bacteria > other Gammaproteobacteria > Marinomonas)
Derived from the reference map by orthology, which does not show that the pathway is active here.

Reactions
- di-trans,poly-cis-Undecaprenyl diphosphate => di-trans,poly-cis-Undecaprenyl phosphate. di-trans,poly-cis-Undecaprenyl diphosphate + H2O <=> di-trans,poly-cis-Undecaprenyl phosphate + Orthophosphate (R05627, EC 3.6.1.27). Catalysed by undecaprenyl-diphosphatase: Mmwyl1_1258, Mmwyl1_3328; undecaprenyl-diphosphatase: Mmwyl1_3290.
- UDP-N-acetyl-alpha-D-glucosamine => UDP-2-acetamido-4-dehydro-2,6-dideoxyglucose. UDP-N-acetyl-alpha-D-glucosamine <=> UDP-2-acetamido-4-dehydro-2,6-dideoxyglucose + H2O (R10266, EC 4.2.1.135). Catalysed by UDP-N-acetylglucosamine 4,6-dehydratase: Mmwyl1_0813.

This pathway is Teichoic acid biosynthesis - Marinomonas sp. MWYL1.
KEGG pathway mmw00552
Class: Metabolism > Glycan biosynthesis and metabolism
